Organism: Helianthus annuus
Source: MapMan bin assignment (PLAZA 5.0)

Genes assigned to this bin (2):
- HanXRQChr15g0496791
- HanXRQChr09g0246601

MapMan bin: Protein homeostasis > ubiquitin-proteasome system > N-degron pathways > Pro/N-degron pathway > GID ubiquitination complex > component GID9
Identifier: 19.2.1.3.1.9
Parent bin: Protein homeostasis > ubiquitin-proteasome system > N-degron pathways > Pro/N-degron pathway > GID ubiquitination complex
